Organism: Actinomadura harenae. Proteins placed by automatic annotation (unreviewed entries).

Sub-pathway: 2-amino-4-hydroxy-6-hydroxymethyl-7,8-dihydropteridine diphosphate from 7,8-dihydroneopterin triphosphate
Step 3 of 4: dihydroneopterin aldolase (EC 4.1.2.25). Genes: folB (EBO15_10480, A0A3M2M705)
  7,8-dihydroneopterin = 6-hydroxymethyl-7,8-dihydropterin + glycolaldehyde [RHEA:10540]
Step 4 of 4: 2-amino-4-hydroxy-6-hydroxymethyldihydropteridine diphosphokinase (EC 2.7.6.3). Genes: folK (EBO15_40860, A0A3M2LBT8), folK (EBO15_10485, A0A3M2M915)
  6-hydroxymethyl-7,8-dihydropterin + ATP = (7,8-dihydropterin-6-yl)methyl diphosphate + AMP + H(+) [RHEA:11412]

Pathway: tetrahydrofolate biosynthesis (cofactor biosynthesis) in Actinomadura harenae.
